Organism: Carpinus fangiana
Source: MapMan bin assignment (PLAZA 5.0)

Genes assigned to this bin (2):
- Cfa005060
- Cfa025508

MapMan bin: Protein homeostasis > ubiquitin-proteasome system > ubiquitin-fold protein conjugation > SUMO conjugation (sumoylation) > SUMO activating E1 heterodimer > large component SAE2
Identifier: 19.2.2.2.2.2
Parent bin: Protein homeostasis > ubiquitin-proteasome system > ubiquitin-fold protein conjugation > SUMO conjugation (sumoylation) > SUMO activating E1 heterodimer
